Plant reproduction > flowering > floral meristem identity control > regulatory protein (SEPALLATA)
Zea mays, MapMan bin assignment (MapMan store resource 537)

Identifier: 28.1.4.8
Parent bin: Plant reproduction > flowering > floral meristem identity control

Genes assigned to this bin (7):
LOC100415938, LOC100415939, LOC103632725, LOC541985, LOC542256, LOC542506, LOC542709
